LPS lipid A biosynthesis in Intestinirhabdus alba

Class: Bacterial outer membrane biogenesis. Proteins placed by automatic annotation (unreviewed entries).

Member: glucosamine-1-phosphate N-acetyltransferase (EC 2.3.1.157); UDP-N-acetylglucosamine diphosphorylase (EC 2.7.7.23). Genes: glmU (GJV78_16345, A0A6L6INN8)
  alpha-D-glucosamine 1-phosphate + acetyl-CoA = N-acetyl-alpha-D-glucosamine 1-phosphate + CoA + H(+) [RHEA:13725]
  N-acetyl-alpha-D-glucosamine 1-phosphate + UTP + H(+) = UDP-N-acetyl-alpha-D-glucosamine + diphosphate [RHEA:13509]
